Citrate cycle (TCA cycle) - Pyrolobus fumarii
KEGG pathway pfm00020
Organism: Pyrolobus fumarii (Prokaryotes > Archaea > Thermoproteota > Pyrolobus)
The steps and any description are KEGG's general ones. This genome's genes are matched to them by orthology.
Class: Metabolism > Carbohydrate metabolism

The citrate cycle (TCA cycle, Krebs cycle) is an important aerobic pathway for the final steps of the oxidation of carbohydrates and fatty acids. The cycle starts with acetyl-CoA, the activated form of acetate, derived from glycolysis and pyruvate oxidation for carbohydrates and from beta oxidation of fatty acids. The two-carbon acetyl group in acetyl-CoA is transferred to the four-carbon compound of oxaloacetate to form the six-carbon compound of citrate. In a series of reactions two carbons in citrate are oxidized to CO2 and the reaction pathway supplies NADH for use in the oxidative phosphorylation and other metabolic processes. The pathway also supplies important precursor metabolites including 2-oxoglutarate. At the end of the cycle the remaining four-carbon part is transformed back to oxaloacetate. According to the genome sequence data, many organisms seem to lack genes for the full cycle, but contain genes for specific segments.

[Citrate cycle, second carbon oxidation, 2-oxoglutarate => oxaloacetate (module M00011, complete in this genome)]
(1) 2-Oxoglutarate + Enzyme N6-(lipoyl)lysine => [Dihydrolipoyllysine-residue succinyltransferase] S-succinyldihydrolipoyllysine. Reaction R00621 then R03316 or R01700. No gene is listed for this step.
(2) [Dihydrolipoyllysine-residue succinyltransferase] S-succinyldihydrolipoyllysine <=> Succinyl-CoA + Enzyme N6-(dihydrolipoyl)lysine. Reaction R02570. No gene is listed for this step.
(3) Enzyme N6-(dihydrolipoyl)lysine <=> Enzyme N6-(lipoyl)lysine. Enzyme N6-(dihydrolipoyl)lysine + NAD+ <=> Enzyme N6-(lipoyl)lysine + NADH + H+ (R07618, EC 1.8.1.4). Catalysed by dihydrolipoyl dehydrogenase: Pyrfu_1144.
- Alternative to steps 1-2: 2-Oxoglutarate <=> Succinyl-CoA. 2 Reduced ferredoxin + Succinyl-CoA + CO2 + 2 H+ <=> 2 Oxidized ferredoxin + 2-Oxoglutarate + CoA (R01197, EC 1.2.7.11, 1.2.7.3). Catalysed by 2-oxoglutarate/2-oxoacid ferredoxin oxidoreductase subunit alpha: Pyrfu_1274; 2-oxoglutarate/2-oxoacid ferredoxin oxidoreductase subunit beta: Pyrfu_1273; 2-oxoglutarate ferredoxin oxidoreductase subunit delta: Pyrfu_1271; 2-oxoglutarate ferredoxin oxidoreductase subunit gamma: Pyrfu_1272.
(4) Succinyl-CoA <=> Succinate. ATP + Succinate + CoA <=> ADP + Orthophosphate + Succinyl-CoA (R00405, EC 6.2.1.5). Catalysed by succinyl-CoA synthetase alpha subunit: Pyrfu_1215; succinyl-CoA synthetase beta subunit: Pyrfu_1216.
(5) Succinate <=> Fumarate. Quinone + Succinate <=> Hydroquinone + Fumarate (R02164, EC 1.3.5.1). Catalysed by succinate dehydrogenase flavoprotein subunit: Pyrfu_1277; succinate dehydrogenase iron-sulfur subunit: Pyrfu_1278; succinate dehydrogenase cytochrome b subunit: Pyrfu_1279.
(6) Fumarate <=> (S)-Malate. (S)-Malate <=> Fumarate + H2O (R01082, EC 4.2.1.2). Catalysed by fumarate hydratase subunit alpha: Pyrfu_1276; fumarate hydratase subunit beta: Pyrfu_1039.
(7) (S)-Malate <=> Oxaloacetate. (S)-Malate + NAD+ <=> Oxaloacetate + NADH + H+ (R00342, EC 1.1.1.37). Catalysed by malate dehydrogenase: Pyrfu_0636.

[Citrate cycle (TCA cycle, Krebs cycle) (module M00009, partly present)]
(1) Acetyl-CoA + Oxaloacetate <=> Citrate. Citrate + CoA <=> Acetyl-CoA + H2O + Oxaloacetate (R00351, EC 2.3.3.1). Catalysed by citrate synthase: Pyrfu_1311.
(2) Citrate <=> Isocitrate. Reaction R01325 then R01900 or R01324. No gene is listed for this step.
(3) Isocitrate <=> 2-Oxoglutarate. Isocitrate + NAD+ <=> 2-Oxoglutarate + CO2 + NADH + H+ (R00709, EC 1.1.1.41). Catalysed by isocitrate dehydrogenase (NAD+): Pyrfu_1059.
(4) 2-Oxoglutarate + Enzyme N6-(lipoyl)lysine => [Dihydrolipoyllysine-residue succinyltransferase] S-succinyldihydrolipoyllysine. Reaction R00621 then R03316 or R01700. No gene is listed for this step.
(5) [Dihydrolipoyllysine-residue succinyltransferase] S-succinyldihydrolipoyllysine <=> Succinyl-CoA + Enzyme N6-(dihydrolipoyl)lysine. Reaction R02570. No gene is listed for this step.
(6) Enzyme N6-(dihydrolipoyl)lysine <=> Enzyme N6-(lipoyl)lysine. Reaction R07618 (Pyrfu_1144), as in step 3 of module M00011.
- Alternative to steps 4-5: 2-Oxoglutarate <=> Succinyl-CoA. Reaction R01197 (Pyrfu_1274, Pyrfu_1273, Pyrfu_1271, Pyrfu_1272), as in the alternative to steps 1-2 of module M00011.
(7) Succinyl-CoA <=> Succinate. Reaction R00405 (Pyrfu_1215, Pyrfu_1216), as in step 4 of module M00011.
(8) Succinate <=> Fumarate. Reaction R02164 (Pyrfu_1277, Pyrfu_1278, Pyrfu_1279), as in step 5 of module M00011.
(9) Fumarate <=> (S)-Malate. Reaction R01082 (Pyrfu_1276, Pyrfu_1039), as in step 6 of module M00011.
(10) (S)-Malate <=> Oxaloacetate. Reaction R00342 (Pyrfu_0636), as in step 7 of module M00011.

[Further reactions]
- Pyruvate <=> Acetyl-CoA. 2 Reduced ferredoxin + Acetyl-CoA + CO2 + 2 H+ <=> 2 Oxidized ferredoxin + Pyruvate + CoA (R01196, EC 1.2.7.1, 1.2.7.11). Catalysed by pyruvate ferredoxin oxidoreductase alpha subunit: Pyrfu_0709; pyruvate ferredoxin oxidoreductase beta subunit: Pyrfu_0708; pyruvate ferredoxin oxidoreductase delta subunit: Pyrfu_0710; pyruvate ferredoxin oxidoreductase gamma subunit: Pyrfu_0711; 2-oxoglutarate/2-oxoacid ferredoxin oxidoreductase subunit alpha: Pyrfu_1274; 2-oxoglutarate/2-oxoacid ferredoxin oxidoreductase subunit beta: Pyrfu_1273.

[Compounds on the reference map, across all species]
Pyruvate; Acetyl-CoA; 2-Oxoglutarate; Oxaloacetate; Succinate; Thiamin diphosphate; Phosphoenolpyruvate; Succinyl-CoA; Fumarate; (S)-Malate; Citrate; Isocitrate; cis-Aconitate; 2-(alpha-Hydroxyethyl)thiamine diphosphate; Oxalosuccinate; 3-Carboxy-1-hydroxypropyl-ThPP; Enzyme N6-(lipoyl)lysine; Enzyme N6-(dihydrolipoyl)lysine; [Dihydrolipoyllysine-residue succinyltransferase] S-succinyldihydrolipoyllysine; [Dihydrolipoyllysine-residue acetyltransferase] S-acetyldihydrolipoyllysine

[Modules complete in this genome]
- Citrate cycle, second carbon oxidation, 2-oxoglutarate => oxaloacetate (M00011)
- Pyruvate oxidation, pyruvate => acetyl-CoA (M00307)

[Related pathways]
- Glycolysis / Gluconeogenesis; Fatty acid biosynthesis; Fatty acid degradation; Oxidative phosphorylation; Arginine biosynthesis; Alanine, aspartate and glutamate metabolism; Valine, leucine and isoleucine degradation; Tyrosine metabolism; D-Amino acid metabolism; Glyoxylate and dicarboxylate metabolism
